A KEGG organism pathway
Organism: Kaistella carnis (Prokaryotes > Bacteria > Bacteroidota > Kaistella)
Genes are placed on KEGG's reference pathway by orthology. The organism may not use every step.

Reaction sequence 1
Step 1: Pyruvate + Thiamin diphosphate => 2-(alpha-Hydroxyethyl)thiamine diphosphate. Pyruvate + Thiamin diphosphate <=> 2-(alpha-Hydroxyethyl)thiamine diphosphate + CO2 (R00014, EC 1.2.4.1). Catalysed by pyruvate dehydrogenase E1 component subunit alpha: pdhA (EIB73_02400); pyruvate dehydrogenase E1 component subunit beta: EIB73_05310.
Step 2: 2-(alpha-Hydroxyethyl)thiamine diphosphate + Enzyme N6-(lipoyl)lysine <=> [Dihydrolipoyllysine-residue acetyltransferase] S-acetyldihydrolipoyllysine + Thiamin diphosphate (R03270, EC 1.2.4.1). Catalysed by pyruvate dehydrogenase E1 component subunit alpha: pdhA; pyruvate dehydrogenase E1 component subunit beta: EIB73_05310.
Step 3: [Dihydrolipoyllysine-residue acetyltransferase] S-acetyldihydrolipoyllysine <=> Acetyl-CoA + Enzyme N6-(dihydrolipoyl)lysine. Acetyl-CoA + Enzyme N6-(dihydrolipoyl)lysine <=> CoA + [Dihydrolipoyllysine-residue acetyltransferase] S-acetyldihydrolipoyllysine (R02569, EC 2.3.1.12). Catalysed by pyruvate dehydrogenase E2 component (dihydrolipoyllysine-residue acetyltransferase): EIB73_02405.
  Alternative to steps 1-3: Pyruvate => Acetyl-CoA. Pyruvate + CoA + NAD+ <=> Acetyl-CoA + CO2 + NADH + H+ (R00209, EC 1.2.1.104). Catalysed by pyruvate dehydrogenase E1 component subunit alpha: pdhA; pyruvate dehydrogenase E1 component subunit beta: EIB73_05310; dihydrolipoyl dehydrogenase: lpdA (EIB73_03355), lpdA (EIB73_04320); pyruvate dehydrogenase E2 component (dihydrolipoyllysine-residue acetyltransferase): EIB73_02405.
Step 4: Enzyme N6-(dihydrolipoyl)lysine <=> Enzyme N6-(lipoyl)lysine. Enzyme N6-(dihydrolipoyl)lysine + NAD+ <=> Enzyme N6-(lipoyl)lysine + NADH + H+ (R07618, EC 1.8.1.4). Catalysed by dihydrolipoyl dehydrogenase: lpdA.

Reaction sequence 2
Step 1: Phosphoenolpyruvate + CO2 => Oxaloacetate. Orthophosphate + Oxaloacetate <=> H2O + Phosphoenolpyruvate + CO2 (R00345, EC 4.1.1.31). Catalysed by phosphoenolpyruvate carboxylase: EIB73_00430.
Step 2: Oxaloacetate <=> (S)-Malate. (S)-Malate + NAD+ <=> Oxaloacetate + NADH + H+ (R00342, EC 1.1.1.37). Catalysed by malate dehydrogenase: EIB73_07165.

Further reactions
  (S)-Malate <=> Pyruvate + CO2. (S)-Malate + NADP+ <=> Pyruvate + CO2 + NADPH + H+ (R00216, EC 1.1.1.40). Catalysed by malate dehydrogenase (oxaloacetate-decarboxylating)(NADP+): EIB73_12975.
  Phosphoenolpyruvate => Pyruvate. ATP + Pyruvate <=> ADP + Phosphoenolpyruvate (R00200, EC 2.7.1.40). Catalysed by pyruvate kinase: pyk (EIB73_09000).
  Acetate <=> Acetyl adenylate. ATP + Acetate <=> Diphosphate + Acetyl adenylate (R00316, EC 6.2.1.1). Catalysed by acetyl-CoA synthetase: acs (EIB73_04485).
  Acetyl adenylate <=> Acetyl-CoA. Acetyl adenylate + CoA <=> AMP + Acetyl-CoA (R00236, EC 6.2.1.1). Catalysed by acetyl-CoA synthetase: acs.
  Acetyl-CoA => Acetoacetyl-CoA. 2 Acetyl-CoA <=> CoA + Acetoacetyl-CoA (R00238, EC 2.3.1.9). Catalysed by acetyl-CoA C-acetyltransferase: EIB73_03665.
  Acetyl-CoA => (S)-Malate. (S)-Malate + CoA <=> Acetyl-CoA + H2O + Glyoxylate (R00472, EC 2.3.3.9). Catalysed by malate synthase: aceB (EIB73_05515).
  Acetyl-CoA => Malonyl-CoA. ATP + Acetyl-CoA + HCO3- <=> ADP + Orthophosphate + Malonyl-CoA (R00742, EC 6.4.1.2). Catalysed by acetyl-CoA carboxylase, biotin carboxylase subunit: accC (EIB73_07635); acetyl-CoA carboxylase carboxyl transferase subunit alpha: EIB73_07595; acetyl-CoA carboxylase carboxyl transferase subunit beta: accD (EIB73_09820); acetyl-CoA carboxylase biotin carboxyl carrier protein: accB (EIB73_07640).
  Oxaloacetate <=> Phosphoenolpyruvate. ATP + Oxaloacetate <=> ADP + Phosphoenolpyruvate + CO2 (R00341, EC 4.1.1.49). Catalysed by phosphoenolpyruvate carboxykinase (ATP): pckA (EIB73_09050).
  Phosphoenolpyruvate => Pyruvate. Nucleoside triphosphate + Pyruvate <=> NDP + Phosphoenolpyruvate (R02320, EC 2.7.1.40). Catalysed by pyruvate kinase: pyk.
  (S)-Malate <=> Fumarate. (S)-Malate <=> Fumarate + H2O (R01082, EC 4.2.1.2). Catalysed by fumarate hydratase, class I: EIB73_11020; fumarate hydratase, class II: fumC (EIB73_11035).
  (S)-Malate <=> Oxaloacetate. (S)-Malate + FAD <=> Oxaloacetate + FADH2 (R01257, EC 1.1.5.4). Catalysed by malate dehydrogenase (quinone): mqo (EIB73_04720).
  Ethanol <=> Acetaldehyde. Ethanol + NADP+ <=> Acetaldehyde + NADPH + H+ (R00746, EC 1.1.1.2). Catalysed by alcohol dehydrogenase (NADP+): EIB73_07860.
  Acetaldehyde <=> Acetate. Acetaldehyde + NAD+ + H2O <=> Acetate + NADH + H+ (R00710, EC 1.2.1.3). Catalysed by aldehyde dehydrogenase (NAD+): EIB73_00960, EIB73_14005.
  (R)-S-Lactoylglutathione => (R)-Lactate. (R)-S-Lactoylglutathione + H2O <=> Glutathione + (R)-Lactate (R01736, EC 3.1.2.6). Catalysed by hydroxyacylglutathione hydrolase: EIB73_13260.

Name of this pathway: Pyruvate metabolism - Kaistella carnis
KEGG pathway ccas00620
Class: Metabolism > Carbohydrate metabolism

Modules complete in this genome
  CAM (Crassulacean acid metabolism), dark (M00168)
  Pyruvate oxidation, pyruvate => acetyl-CoA (M00307)
